Glycolysis in Stieleria marina

Class: Carbohydrate degradation. Proteins placed by automatic annotation (unreviewed entries).

Sub-pathway: D-glyceraldehyde 3-phosphate and glycerone phosphate from D-glucose
Step 2 of 4: glucose-6-phosphate isomerase (EC 5.3.1.9). Genes: pgi_2 (K239x_44470, A0A517NZ89)
  alpha-D-glucose 6-phosphate = beta-D-fructose 6-phosphate [RHEA:11816]
Step 3 of 4: diphosphate--fructose-6-phosphate 1-phosphotransferase (EC 2.7.1.90). Genes: pfp_1 (K239x_06490, A0A517NNK4), pfp_2 (K239x_26200, A0A517NU72)
  beta-D-fructose 6-phosphate + diphosphate = beta-D-fructose 1,6-bisphosphate + phosphate + H(+) [RHEA:13613]
Step 4 of 4: fructose-bisphosphate aldolase (EC 4.1.2.13). Genes: fbaA (K239x_44830, A0A517NZE6)
  beta-D-fructose 1,6-bisphosphate = D-glyceraldehyde 3-phosphate + dihydroxyacetone phosphate [RHEA:14729]

Sub-pathway: D-glyceraldehyde 3-phosphate from glycerone phosphate
Step 1 of 1: triose-phosphate isomerase (EC 5.3.1.1). Genes: tpiA (K239x_03050, A0A517NMK8)
  D-glyceraldehyde 3-phosphate = dihydroxyacetone phosphate [RHEA:18585]

Sub-pathway: pyruvate from D-glyceraldehyde 3-phosphate
Step 2 of 5: phosphoglycerate kinase (EC 2.7.2.3). Genes: pgk (K239x_44000, A0A517NZ32)
  (2R)-3-phosphoglycerate + ATP = (2R)-3-phospho-glyceroyl phosphate + ADP [RHEA:14801]
Step 3 of 5: phosphoglycerate mutase (2,3-diphosphoglycerate-dependent) (EC 5.4.2.11); phosphoglycerate mutase (2,3-diphosphoglycerate-independent) (EC 5.4.2.12). Genes: gpmI (K239x_09410, A0A517NPF4), gpmA (K239x_47260, A0A517P014)
  (2R)-2-phosphoglycerate = (2R)-3-phosphoglycerate [RHEA:15901]
Step 4 of 5: phosphopyruvate hydratase (EC 4.2.1.11). Genes: eno (K239x_40470, A0A517NY55)
  (2R)-2-phosphoglycerate = phosphoenolpyruvate + H2O [RHEA:10164]
Step 5 of 5: pyruvate kinase (EC 2.7.1.40). Genes: pyk_1 (K239x_07030, A0A517NNQ9), pyk_2 (K239x_14880, A0A517NQZ4)
  pyruvate + ATP = phosphoenolpyruvate + ADP + H(+) [RHEA:18157]
